Carbohydrate-active enzymes of one genome, by CAZy family (locus or protein name [GenBank protein]).
Glycoside Hydrolases (GH) in 54 proteins; GlycosylTransferases (GT) in 44 proteins; Polysaccharide Lyases (PL) in 7 proteins; Carbohydrate Esterases (CE) in 11 proteins; Carbohydrate-Binding Modules (CBM) in 27 proteins

GH1 (4): C7M28_02187 (BglA) [QHM10449.1]; C7M28_02711 (BglC) [QHM10921.1]; C7M28_02955 (GmuD) [QHM11158.1]; C7M28_02101 (BglH) [QHM10363.1]
GH3 (1): C7M28_02530 (NagZ) [QHM10745.1]
GH4 (4): C7M28_03191 (GlvA) [QHM11387.1]; C7M28_03098 (LplD) [QHM11294.1]; C7M28_02033 (LicH) [QHM10295.1]; C7M28_01160 (MelA) [QHM09449.1]
GH5+CBM3 (1): C7M28_00153 (EglS) [QHM08446.1]
GH11 (1): C7M28_00235 (XynA) [QHM08527.1]
GH13 (4): C7M28_02651 (YcdG) [QHM10861.1]; C7M28_03154 (TreA) [QHM11350.1]; C7M28_01286 (Mall_1) [QHM09550.1]; C7M28_01617 (Mall_2) [QHM09879.1]
GH13+CBM26 (1): C7M28_02671 (AmyE) [QHM10881.1]
GH16 (1): C7M28_02082 (BglS) [QHM10344.1]
GH18 (2): C7M28_03789 (Ydhd_3) [QHM11964.1]; C7M28_01563 (Ydhd_1) [QHM09826.1]
GH23 (3): C7M28_03550 (SlT) [QHM11726.1]; C7M28_02271 (IaP) [QHM10529.1]; C7M28_00258 [QHM08550.1]
GH25+CBM50+CBM50 (1): C7M28_04167 [QHM12340.1]
GH26 (2): C7M28_02959 (Gmug_2) [QHM11162.1]; C7M28_00761 (Gmug_1) [QHM09051.1]
GH30 (1): C7M28_00155 (XynC) [QHM08448.1]
GH32 (2): C7M28_01975 (ScrB) [QHM10237.1]; C7M28_01606 (LevB) [QHM09869.1]
GH32+CBM66 (1): C7M28_00815 (SacC) [QHM09105.1]
GH42 (2): C7M28_03093 (YesZ) [QHM11289.1]; C7M28_01574 (GanA) [QHM09837.1]
GH43 (2): C7M28_02108 (Abn2) [QHM10370.1]; C7M28_01012 (AbnA) [QHM09301.1]
GH43+CBM6 (1): C7M28_00156 (XynD) [QHM08449.1]
GH43+CBM91 (1): C7M28_00091 (XynB) [QHM08384.1]
GH46 (1): C7M28_00800 (CsN) [QHM09090.1]
GH51 (2): C7M28_01003 (AbfA) [QHM09292.1]; C7M28_00981 (Abf2) [QHM09270.1]
GH53 (1): C7M28_01573 (GanB) [QHM09836.1]
GH65 (1): C7M28_01618 (Malp_1) [QHM09880.1]
GH68 (1): C7M28_01605 (SacB) [QHM09868.1]
GH73 (3): C7M28_00062 (Lytg_1) [QHM08355.1]; C7M28_01746 (LytD) [QHM10008.1]; C7M28_01266 (Lytg_2) [QHM09531.1]
GH105 (2): C7M28_03085 (YesR) [QHM11281.1]; C7M28_01143 (YteR) [QHM09432.1]
GH126 (1): C7M28_02801 [QHM11011.1]
GH171 (1): C7M28_02529 [QHM10744.1]
GHnc (1): C7M28_04158 (SmC) [QHM12331.1]
GT1 (3): C7M28_02943 (TylcV) [QHM11146.1]; C7M28_03621 (Oled_2) [QHM11796.1]; C7M28_00288 (Oled_1) [QHM08580.1]
GT2 (14): C7M28_03234 (CsbB) [QHM11430.1]; C7M28_03113 (KfoC) [QHM11309.1]; C7M28_03693 [QHM11868.1]; C7M28_02804 [QHM11014.1]; C7M28_03746 (YkoT) [QHM11921.1]; C7M28_01588 (Epsj_1) [QHM09851.1]; C7M28_01593 (EpsE) [QHM09856.1]; C7M28_01734 (Epsj_3) [QHM09996.1]; C7M28_01965 (Spsa_2) [QHM10227.1]; C7M28_01972 [QHM10234.1]; C7M28_01719 (TuaG) [QHM09981.1]; C7M28_00328 (Spsa_1) [QHM08619.1]; C7M28_01733 (Epsj_2) [QHM09995.1]; C7M28_01590 (EpsH) [QHM09853.1]
GT4 (9): C7M28_01718 (TuaH) [QHM09980.1]; C7M28_01741 (TagE) [QHM10003.1]; C7M28_01221 (Cotsa_2) [QHM09510.1]; C7M28_00413 (BshA) [QHM08704.1]; C7M28_01592 (Epsf_2) [QHM09855.1]; C7M28_01594 (EpsD) [QHM09857.1]; C7M28_01218 (Cotsa_1) [QHM09507.1]; C7M28_01723 (TuaC) [QHM09985.1]; C7M28_00672 (GlgM) [QHM08962.1]
GT5 (1): C7M28_01225 (GlgA) [QHM09514.1]
GT8 (1): C7M28_02016 (GspA) [QHM10278.1]
GT26 (1): C7M28_01743 (TagA) [QHM10005.1]
GT28 (3): C7M28_03742 (Ugtp_2) [QHM11917.1]; C7M28_03936 (Murg_2) [QHM12111.1]; C7M28_00358 (Ugtp_1) [QHM08649.1]
GT35 (1): C7M28_01224 (GlgP) [QHM09513.1]
GT51 (4): C7M28_03402 (PbpF) [QHM11578.1]; C7M28_00399 (PonA) [QHM08690.1]; C7M28_01309 (PbpD) [QHM09573.1]; C7M28_01923 (PbpG) [QHM10185.1]
GT119 (3): C7M28_01983 (RodA) [QHM10245.1]; C7M28_03935 (Ftsw_2) [QHM12110.1]; C7M28_03898 (Ftsw_1) [QHM12073.1]
GT122 (1): C7M28_01591 (EpsG) [QHM09854.1]
GTnc (3): C7M28_03114 [QHM11310.1]; C7M28_03112 [QHM11308.1]; C7M28_01959 (Murg_1) [QHM10221.1]
PL1 (2): C7M28_03134 (PeL) [QHM11330.1]; C7M28_00216 (PelB) [QHM08508.1]
PL3 (1): C7M28_01658 (PelC) [QHM09920.1]
PL9 (1): C7M28_01817 [QHM10079.1]
PL11 (2): C7M28_03091 (YesX) [QHM11287.1]; C7M28_03090 (YesW) [QHM11286.1]
PL26 (1): C7M28_03094 [QHM11290.1]
CE4 (5): C7M28_02505 (Pdaa_1) [QHM10735.1]; C7M28_03171 (Pdaa_2) [QHM11367.1]; C7M28_03360 (PgdA) [QHM11536.1]; C7M28_03609 (PdaC) [QHM11784.1]; C7M28_04084 (Pdaa_3) [QHM12259.1]
CE7 (1): C7M28_02686 (CaH) [QHM10896.1]
CE9 (1): C7M28_01664 (NagA) [QHM09926.1]
CE12 (3): C7M28_03087 (RhgT) [QHM11283.1]; C7M28_03092 (YesY) [QHM11288.1]; C7M28_02087 (YxiM) [QHM10349.1]
CE14 (1): C7M28_00414 (Bshb1) [QHM08705.1]
CBM34+GH13 (1): C7M28_01623 (BbmA) [QHM09885.1]
CBM48+GH13 (1): C7M28_01228 (GlgB) [QHM09517.1]
CBM50 (10): C7M28_03818 (Ykud_2) [QHM11993.1]; C7M28_04234 (YocH) [QHM12407.1]; C7M28_03788 (Ykvp_3) [QHM11963.1]; C7M28_03646 (Cwla_2) [QHM11821.1]; C7M28_03685 (XlyA) [QHM11860.1]; C7M28_03787 (Ykvp_2) [QHM11962.1]; C7M28_03672 [QHM11847.1]; C7M28_00913 (SafA) [QHM09203.1]; C7M28_00469 (EbpS) [QHM08760.1]; C7M28_00941 (SpoviD) [QHM09231.1]
CBM50+CBM50 (1): C7M28_00266 (Yoch_1) [QHM08558.1]
CBM50+CBM50+CBM50 (1): C7M28_03337 (LytE) [QHM11513.1]
CBM50+CBM50+CBM50+CBM50 (1): C7M28_00287 (CwlS) [QHM08579.1]
CBM50+CBM50+CBM50+CBM50+CBM50 (1): C7M28_03332 (LytF) [QHM11508.1]
CBM50+CBM50+GH18 (2): C7M28_02343 (YaaH) [QHM10595.1]; C7M28_02942 (Ydhd_2) [QHM11145.1]
CBM63 (1): C7M28_00214 (YoaJ) [QHM08506.1]
CBM68+CBM48+GH13 (1): C7M28_01125 (AmyX) [QHM09414.1]

Name of this entry: Bacillus subtilis SRCM102750.